Organism: Shewanella fodinae. Proteins placed by automatic annotation (unreviewed entries).

Sub-pathway: 7,8-dihydroneopterin triphosphate from GTP
Step 1 of 1: GTP cyclohydrolase I (EC 3.5.4.16). Genes: folE (EDC91_1311, A0A4R2FFF0)
  GTP + H2O = 7,8-dihydroneopterin 3'-triphosphate + formate + H(+) [RHEA:17473]

Pathway: 7,8-dihydroneopterin triphosphate biosynthesis (cofactor biosynthesis) in Shewanella fodinae.
